Organism: Arabidopsis thaliana
Source: MapMan bin assignment (Mercator4 X4, Ensembl Plants 39)

Genes assigned to this bin (1):
- EMB2766 (structural constituent of nuclear pore)

MapMan bin: Protein translocation > nucleus > nucleocytoplasmic transport > nuclear pore complex (NPC) > central subcomplex > NUP62 nucleoporin
Identifier: 23.5.1.1.6.2
Parent bin: Protein translocation > nucleus > nucleocytoplasmic transport > nuclear pore complex (NPC) > central subcomplex
